Pyridoxal 5'-phosphate biosynthesis in Pseudoscardovia suis

Class: Cofactor biosynthesis. Proteins placed by automatic annotation (unreviewed entries).

Member: pyridoxal 5'-phosphate synthase (glutamine hydrolyzing) (EC 4.3.3.6). Genes: pdxS (PSSU_1267, A0A261ERG2)
  aldehydo-D-ribose 5-phosphate + D-glyceraldehyde 3-phosphate + L-glutamine = pyridoxal 5'-phosphate + L-glutamate + phosphate + 3 H2O + H(+) [RHEA:31507]
Member: pyridoxal 5'-phosphate synthase (glutamine hydrolyzing) (EC 4.3.3.6); glutaminase (EC 3.5.1.2). Genes: pdxT (PSSU_1266, A0A261ERF9)
  aldehydo-D-ribose 5-phosphate + D-glyceraldehyde 3-phosphate + L-glutamine = pyridoxal 5'-phosphate + L-glutamate + phosphate + 3 H2O + H(+) [RHEA:31507]
  L-glutamine + H2O = L-glutamate + NH4(+) [RHEA:15889]
